AGORA2 Bifidobacterium animalis ERR2221385: Terpenoid backbone biosynthesis
Organism: Bifidobacterium animalis ERR2221385
13 reactions and 7 genes.

- Glyceraldehyde 3-phosphate + H+ + Pyruvate → CO2 + 1-deoxy-D-xylulose 5-phosphate in the cytosol. 1-deoxy-D-xylulose 5-phosphate synthase (EC 4.1.3.37), encoded by ERR2221385.contigs.RAST.CDS.1579.
- 1-deoxy-D-xylulose 5-phosphate + H+ + NADPH ⇌ 2-C-methyl-D-erythritol 4-phosphate + NADP+ in the cytosol. 1-deoxy-D-xylulose reductoisomerase, reversible (EC 1.1.1.267), encoded by ERR2221385.contigs.RAST.CDS.427.
- 2-C-methyl-D-erythritol 4-phosphate + CTP + H+ → 4-(cytidine 5-diphospho)-2-C-methyl-D-erythritol + Diphosphate in the cytosol. 2-C-methyl-D-erythritol 4-phosphate cytidylyltransferase (EC 2.7.7.60), encoded by ERR2221385.contigs.RAST.CDS.872.
- 4-(cytidine 5-diphospho)-2-C-methyl-D-erythritol + ATP → 2-phospho-4-(cytidine 5-diphospho)-2-C-methyl-D-erythritol + ADP + H+ in the cytosol. 4-(cytidine 5-diphospho)-2-C-methyl-D-erythritol kinase (EC 2.7.1.148), encoded by ERR2221385.contigs.RAST.CDS.140.
- 2-phospho-4-(cytidine 5-diphospho)-2-C-methyl-D-erythritol → 2-C-methyl-D-erythritol 2,4-cyclodiphosphate + CMP in the cytosol. 2-C-methyl-D-erythritol 2,4-cyclodiphosphate synthase (EC 4.6.1.12), encoded by ERR2221385.contigs.RAST.CDS.1183.
- 2-C-methyl-D-erythritol 2,4-cyclodiphosphate + NADH → 1-hydroxy-2-methyl-2-(E)-butenyl 4-diphosphate + H2O + NAD+ in the cytosol. 2C-methyl-D-erythritol 2,4 cyclodiphosphate dehydratase (EC 1.17.7.1), encoded by ERR2221385.contigs.RAST.CDS.426.
- 1-hydroxy-2-methyl-2-(E)-butenyl 4-diphosphate + H+ + NADH → Dimethylallyl diphosphate + H2O + NAD+ in the cytosol. 1-hydroxy-2-methyl-2-(E)-butenyl 4-diphosphate reductase (dmpp) (EC 1.17.1.2), encoded by ERR2221385.contigs.RAST.CDS.335.
- 1-hydroxy-2-methyl-2-(E)-butenyl 4-diphosphate + H+ + NADPH ⇌ Dimethylallyl diphosphate + H2O + NADP+ in the cytosol. 4-hydroxy-3-methylbut-2-enyl diphosphate reductase (NADP), reversible (EC 1.17.1.2), encoded by ERR2221385.contigs.RAST.CDS.335.
- 1-hydroxy-2-methyl-2-(E)-butenyl 4-diphosphate + H+ + NADH → H2O + Isopentenyl diphosphate + NAD+ in the cytosol. 1-hydroxy-2-methyl-2-(E)-butenyl 4-diphosphate reductase (ipdp) (EC 1.17.1.2), encoded by ERR2221385.contigs.RAST.CDS.335.
- all-trans-Heptaprenyl diphosphate + Isopentenyl diphosphate → all-trans-Octaprenyl diphosphate + Diphosphate in the cytosol. all-trans-Heptaprenyltransferase (EC 2.5.1.90), no gene assigned.
- all-trans-Hexaprenyl diphosphate + Isopentenyl diphosphate → all-trans-Heptaprenyl diphosphate + Diphosphate in the cytosol. trans-hexaprenyltranstransferase (EC 2.5.1.30), no gene assigned.
- Farnesyl diphosphate + 3 Isopentenyl diphosphate → all-trans-Hexaprenyl diphosphate + 3 Diphosphate in the cytosol. Hexaprenyl-pyrophosphate-synthase (EC 2.5.1.83), no gene assigned.
- 1-hydroxy-2-methyl-2-(E)-butenyl 4-diphosphate + H+ + NADPH → H2O + Isopentenyl diphosphate + NADP+ in the cytosol. isopentenyl-diphosphateNAD(P)+ oxidoreductase (EC 1.17.1.2), encoded by ERR2221385.contigs.RAST.CDS.335.